Pentose and glucuronate interconversion in Thermoanaerobacterium aotearoense SCUT27

Class: Carbohydrate metabolism. Proteins placed by automatic annotation (unreviewed entries).

Member: tagaturonate reductase (EC 1.1.1.58). Genes: uxaB (V518_0204, W9EF51)
  D-altronate + NAD(+) = keto-D-tagaturonate + NADH + H(+) [RHEA:17813]
Member: mannonate dehydratase (EC 4.2.1.8). Genes: uxuA (V518_1630, W9EB16)
  D-mannonate = 2-dehydro-3-deoxy-D-gluconate + H2O [RHEA:20097]
Member: glucuronate isomerase (EC 5.3.1.12). Genes: uxaC (V518_0197, W9EBW8)
  aldehydo-D-galacturonate = keto-D-tagaturonate [RHEA:27702]
  D-glucuronate = D-fructuronate [RHEA:13049]
